MYBL2
Organism: Homo sapiens
Evidence: text mining, prediction, high-throughput screens or automatic expansion of pathway diagrams; not curated as such by hand
Identifier: P10244
Protein name: Myb-related protein B

Text-mined or predicted regulation:
GSK3B (Glycogen synthase kinase-3 beta) acts on MYBL2 [NetworKIN, RLIMS-P; PMID 17570479, 28128338]
CDK1 (Cyclin-dependent kinase 1) acts on MYBL2 [NetworKIN; PMID 17570479]
MAPK1 (Mitogen-activated protein kinase 1) acts on MYBL2 [NetworKIN; PMID 17570479]
MAPK14 (Mitogen-activated protein kinase 14) acts on MYBL2 [NetworKIN; PMID 17570479]
MAPK8 (Mitogen-activated protein kinase 8) acts on MYBL2 [REACH; PMID 23449447]
PDGFA (Platelet-derived growth factor subunit A) acts on MYBL2 [Sparser; PMID 28394947]
PIN1 (Peptidyl-prolyl cis-trans isomerase NIMA-interacting 1) acts on MYBL2 [Sparser; PMID 30321399]
VEGFA (Vascular endothelial growth factor A, long form) acts on MYBL2 [Sparser; PMID 28394947]
KAT6B (Histone acetyltransferase KAT6B) induces transcription of MYBL2 [ExTRI; PMID 12397079]
NCOR1 (Nuclear receptor corepressor 1) induces transcription of MYBL2 [ExTRI; PMID 11997503]
SSRP1 (FACT complex subunit SSRP1) induces transcription of MYBL2 [ExTRI; PMID 12397079]
TCF7L2 (Transcription factor 7-like 2) represses transcription of MYBL2 [TFactS, DoRothEA confidence D; PMID 16959035]
Transcription factors without a cited paper, each regulates transcription of MYBL2: BMAL1 [ReMap, DoRothEA confidence D]; CEBPA, CTCF, EGR1, FOXA1, MITF, TFAP2C [PAZAR, DoRothEA confidence D]; E2F2 [ARACNe-GTEx, KEGG, DoRothEA confidence D]
Phosphorylation at Tyr15 by VEGFA [Sparser; PMID 28394947]; PDGFA [Sparser; PMID 28394947]
Phosphorylation at Ser282 by GSK3B [RLIMS-P; PMID 28128338]
Phosphorylation at Ser393 by GSK3B [KEA; PMID 17570479]
Phosphorylation at Thr476 by PIN1 [Sparser; PMID 30321399]
Phosphorylation at Thr487 by MAPK8 [REACH; PMID 23449447]; CDK1 [KEA; PMID 17570479]; MAPK14 [KEA; PMID 17570479]
Phosphorylation at Ser577 by MAPK8 [REACH; PMID 23449447]; GSK3B [KEA; PMID 17570479]